Organism: Solanum tuberosum
Source: MapMan bin assignment (Mercator4 v7, UniTato)

Genes assigned to this bin (2):
- Soltu.DM.11G019460
- Soltu.DM.11G019470

MapMan bin: 21 > 8 > 4 > 2
Identifier: 21.8.4.2
Parent bin: Cell wall organisation > cutin and suberin > export
